Selenocysteinyl-tRNA(Sec) biosynthesis in Granulicella arctica

Class: Aminoacyl-tRNA biosynthesis. Proteins placed by automatic annotation (unreviewed entries).

Sub-pathway: L-seryl-tRNA(Sec) from L-serine and tRNA(Sec)
Step 1 of 1: serine--tRNA ligase (EC 6.1.1.11). Genes: serS (HDF17_002417, A0A7Y9TLG3)
  tRNA(Sec) + L-serine + ATP = L-seryl-tRNA(Sec) + AMP + diphosphate + H(+) [RHEA:42580]
  tRNA(Ser) + L-serine + ATP = L-seryl-tRNA(Ser) + AMP + diphosphate + H(+) [RHEA:12292]
